# Selenocompound metabolism - Ipomoea triloba (trilobed morning glory)
KEGG pathway itr00450
Organism: Ipomoea triloba (trilobed morning glory) (Eukaryotes > Plants > Eudicots > Morning-glory family)
Genes are placed on KEGG's reference pathway by orthology. The organism may not use every step.
Class: Metabolism > Metabolism of other amino acids

Reactions:
- L-Selenocysteine => L-Alanine + Hydrogen selenide. L-Selenocysteine + Reduced acceptor <=> Hydrogen selenide + L-Alanine + Acceptor (R03599, EC 4.4.1.16). Catalysed by cysteine desulfurase / selenocysteine lyase: 116012777.
- Selenate => Adenylyl selenate. ATP + Selenate <=> Diphosphate + Adenylyl selenate (R04929, EC 2.7.7.4). Catalysed by 3'-phosphoadenosine 5'-phosphosulfate synthase: 116002328, 116016923, 115996051.
- L-Selenocysteine => L-Selenocystathionine. O-Phosphorylhomoserine + L-Selenocysteine <=> L-Selenocystathionine + Orthophosphate (R04944, EC 2.5.1.48). Catalysed by cystathionine gamma-synthase: 116013287.
- L-Selenocystathionine => Selenohomocysteine. L-Selenocystathionine + H2O <=> Selenohomocysteine + Ammonia + Pyruvate (R04941, EC 4.4.1.13). Catalysed by cysteine-S-conjugate beta-lyase: 116030049.
- Selenohomocysteine => L-Selenomethionine. Selenohomocysteine + 5-Methyltetrahydropteroyltri-L-glutamate <=> L-Selenomethionine + Tetrahydropteroyltri-L-glutamate (R09365, EC 2.1.1.14). Catalysed by 5-methyltetrahydropteroyltriglutamate--homocysteine methyltransferase: 116006605, 116024978, 115998702, 116029208.
- L-Selenomethionine => Methaneselenol. L-Selenomethionine + H2O <=> Methaneselenol + Ammonia + 2-Oxobutanoate (R04770, EC 4.4.1.11). Catalysed by methionine-gamma-lyase: 115998446.
- L-Selenomethionine <=> Se-Methylselenomethionine. S-Adenosyl-L-methionine + L-Selenomethionine <=> S-Adenosyl-L-homocysteine + Se-Methylselenomethionine (R04772, EC 2.1.1.12). Catalysed by methionine S-methyltransferase: 116007022.
- L-Selenomethionine => Selenomethionyl-tRNA(Met). ATP + L-Selenomethionine + tRNA(Met) <=> AMP + Diphosphate + Selenomethionyl-tRNA(Met) (R04773, EC 6.1.1.10). Catalysed by methionyl-tRNA synthetase: 115996660, 116011900, 116015285.
- L-Selenocysteine => L-Selenocystathionine. O-Succinyl-L-homoserine + L-Selenocysteine <=> L-Selenocystathionine + Succinate (R04946, EC 2.5.1.48). Catalysed by cystathionine gamma-synthase: 116013287.
- Selenite => Hydrogen selenide. Hydrogen selenide + 3 NADP+ + 3 H2O <=> Selenite + 3 NADPH + 5 H+ (R03596, EC 1.8.1.9). Catalysed by thioredoxin reductase (NADPH): 116018913, 116032592, 116000102.
- Methylselenic acid => Methaneselenol. 2 NADPH + 2 H+ + Methylselenic acid <=> 2 NADP+ + 2 H2O + Methaneselenol (R09372, EC 1.8.1.9). Catalysed by thioredoxin reductase (NADPH): 116018913, 116032592, 116000102.
